# Carbon fixation in photosynthetic organisms - Streptomyces antimycoticus
KEGG pathway sant00710
Organism: Streptomyces antimycoticus (Prokaryotes > Bacteria > Actinomycetota > Streptomyces)
Projected from a reference pathway through KEGG orthologs, so not all of it need apply to this organism.
Class: Metabolism > Energy metabolism

CAM (Crassulacean acid metabolism), dark (module M00168, complete in this genome):
(1) Phosphoenolpyruvate + CO2 => Oxaloacetate. Orthophosphate + Oxaloacetate <=> H2O + Phosphoenolpyruvate + CO2 (R00345, EC 4.1.1.31). Catalysed by phosphoenolpyruvate carboxylase: ppc (QR300_17430).
(2) Oxaloacetate => (S)-Malate. (S)-Malate + NAD+ <=> Oxaloacetate + NADH + H+ (R00342, EC 1.1.1.37). Catalysed by malate dehydrogenase: QR300_24825.

Reductive pentose phosphate cycle (Calvin cycle) (module M00165, partly present):
(1) CO2 + D-Ribulose 1,5-bisphosphate => 3-Phospho-D-glycerate. Reaction R00024. No gene is listed for this step.
(2) 3-Phospho-D-glycerate => 3-Phospho-D-glyceroyl phosphate. ATP + 3-Phospho-D-glycerate <=> ADP + 3-Phospho-D-glyceroyl phosphate (R01512, EC 2.7.2.3). Catalysed by phosphoglycerate kinase: QR300_32200.
(3) 3-Phospho-D-glyceroyl phosphate => D-Glyceraldehyde 3-phosphate. D-Glyceraldehyde 3-phosphate + Orthophosphate + NAD+ <=> 3-Phospho-D-glyceroyl phosphate + NADH + H+ (R01061, EC 1.2.1.12). Catalysed by glyceraldehyde 3-phosphate dehydrogenase (phosphorylating): gap (QR300_00135), QR300_03445, gap (QR300_32195), gap (QR300_41025).
(4) D-Glyceraldehyde 3-phosphate <=> Glycerone phosphate (R01015, EC 5.3.1.1). Catalysed by triosephosphate isomerase (TIM): tpiA (QR300_32205).
(5) D-Glyceraldehyde 3-phosphate + Glycerone phosphate => D-Fructose 1,6-bisphosphate. D-Fructose 1,6-bisphosphate <=> Glycerone phosphate + D-Glyceraldehyde 3-phosphate (R01068, EC 4.1.2.13). Catalysed by fructose-bisphosphate aldolase, class II: QR300_01920, QR300_05205, fbaA (QR300_20795), QR300_34435.
(6) D-Fructose 1,6-bisphosphate => D-Fructose 6-phosphate. D-Fructose 1,6-bisphosphate + H2O <=> D-Fructose 6-phosphate + Orthophosphate (R00762, EC 3.1.3.11). Catalysed by fructose-1,6-bisphosphatase II: glpX (QR300_16695).
(7) D-Fructose 6-phosphate + D-Glyceraldehyde 3-phosphate <=> D-Erythrose 4-phosphate + D-Xylulose 5-phosphate (R01067, EC 2.2.1.1). Catalysed by transketolase: QR300_05410, tkt (QR300_09845), tkt (QR300_32250), QR300_34265.
(8) D-Erythrose 4-phosphate + Glycerone phosphate => Sedoheptulose 1,7-bisphosphate. Sedoheptulose 1,7-bisphosphate <=> Glycerone phosphate + D-Erythrose 4-phosphate (R01829, EC 4.1.2.13). Catalysed by fructose-bisphosphate aldolase, class II: QR300_01920, QR300_05205, fbaA, QR300_34435.
(9) From the product of step 7: D-Erythrose 4-phosphate + D-Fructose 6-phosphate => Sedoheptulose 7-phosphate + D-Glyceraldehyde 3-phosphate. Sedoheptulose 7-phosphate + D-Glyceraldehyde 3-phosphate <=> D-Erythrose 4-phosphate + D-Fructose 6-phosphate (R08575, EC 2.2.1.2). Catalysed by transaldolase: tal (QR300_32245).
(10) From the product of step 8: Sedoheptulose 1,7-bisphosphate => Sedoheptulose 7-phosphate. Reaction R01845. No gene is listed for this step.
(11) Sedoheptulose 7-phosphate + D-Glyceraldehyde 3-phosphate <=> D-Ribose 5-phosphate + D-Xylulose 5-phosphate (R01641, EC 2.2.1.1). Catalysed by transketolase: QR300_05410, tkt, QR300_34265.
(12) D-Ribose 5-phosphate <=> D-Ribulose 5-phosphate (R01056, EC 5.3.1.6). Catalysed by ribose 5-phosphate isomerase B: QR300_28225.
(13) From the product of step 11: D-Xylulose 5-phosphate => D-Ribulose 5-phosphate. D-Ribulose 5-phosphate <=> D-Xylulose 5-phosphate (R01529, EC 5.1.3.1). Catalysed by ribulose-phosphate 3-epimerase: rpe (QR300_08470).
(14) D-Ribulose 5-phosphate => D-Ribulose 1,5-bisphosphate. Reaction R01523. No gene is listed for this step.

Further reactions:
- Pyruvate => Phosphoenolpyruvate. ATP + Pyruvate + Orthophosphate <=> AMP + Phosphoenolpyruvate + Diphosphate (R00206, EC 2.7.9.1). Catalysed by pyruvate, orthophosphate dikinase: ppdK (QR300_28925).

Compounds on the reference map, across all species:
H2O; CO2; Pyruvate; Oxaloacetate; L-Alanine; L-Aspartate; Phosphoenolpyruvate; D-Fructose 6-phosphate; Glycerone phosphate; D-Ribose 5-phosphate; D-Glyceraldehyde 3-phosphate; (S)-Malate; 3-Phospho-D-glycerate; D-Ribulose 5-phosphate; D-Xylulose 5-phosphate; 3-Phospho-D-glyceroyl phosphate; D-Erythrose 4-phosphate; D-Fructose 1,6-bisphosphate; Sedoheptulose 1,7-bisphosphate; D-Ribulose 1,5-bisphosphate; Sedoheptulose 7-phosphate

Modules complete in this genome:
- CAM (Crassulacean acid metabolism), dark (M00168)

Related pathways:
- Glycolysis / Gluconeogenesis; Phenylalanine, tyrosine and tryptophan biosynthesis; Glyoxylate and dicarboxylate metabolism; Other carbon fixation pathways
